MapMan bin: RNA processing > ribonuclease activities > RNA-dependent RNase P complex > component RPP40
Species: Micromonas commoda
Database: MapMan bin assignment (PLAZA 5.0)
Identifier: 16.6.3.8
Parent bin: RNA processing > ribonuclease activities > RNA-dependent RNase P complex

Genes assigned to this bin (1):
- MCO16G628
